A KEGG organism pathway
Organism: Ornithinimicrobium sp. INDO-MA30-4 (Prokaryotes > Bacteria > Actinomycetota > Ornithinimicrobium)
The steps and any description are KEGG's general ones. This genome's genes are matched to them by orthology.
Only part of this genome's gene assignments is listed here.

## Reactions
- L-Tyrosine => L-Tyrosyl-tRNA(Tyr). ATP + L-Tyrosine + tRNA(Tyr) <=> AMP + Diphosphate + L-Tyrosyl-tRNA(Tyr) (R02918, EC 6.1.1.1). Catalysed by tyrosyl-tRNA synthetase: tyrS (L0A91_03215).
- L-Asparaginyl-tRNA(Asn) => L-Aspartyl-tRNA(Asn). L-Asparaginyl-tRNA(Asn) + L-Glutamate + Orthophosphate + ADP <=> L-Aspartyl-tRNA(Asn) + L-Glutamine + ATP + H2O (R04212, EC 6.3.5.6). Catalysed by aspartyl-tRNA(Asn)/glutamyl-tRNA(Gln) amidotransferase subunit C: gatC (L0A91_00785).
- Glutaminyl-tRNA => L-Glutamyl-tRNA(Gln). Glutaminyl-tRNA + L-Glutamate + Orthophosphate + ADP <=> L-Glutamyl-tRNA(Gln) + L-Glutamine + ATP + H2O (R03905, EC 6.3.5.7). Catalysed by aspartyl-tRNA(Asn)/glutamyl-tRNA(Gln) amidotransferase subunit C: gatC.
- L-Histidine => L-Histidyl-tRNA(His). ATP + L-Histidine + tRNA(His) <=> AMP + Diphosphate + L-Histidyl-tRNA(His) (R03655, EC 6.1.1.21). Catalysed by histidyl-tRNA synthetase: hisS (L0A91_04710).
- L-Phenylalanine => L-Phenylalanyl-tRNA(Phe). ATP + L-Phenylalanine + tRNA(Phe) <=> AMP + Diphosphate + L-Phenylalanyl-tRNA(Phe) (R03660, EC 6.1.1.20). Catalysed by phenylalanyl-tRNA synthetase alpha chain: pheS (L0A91_03190).
- L-Valine => L-Valyl-tRNA(Val). ATP + L-Valine + tRNA(Val) <=> AMP + Diphosphate + L-Valyl-tRNA(Val) (R03665, EC 6.1.1.9). Catalysed by valyl-tRNA synthetase: L0A91_01180.

This pathway is Aminoacyl-tRNA biosynthesis - Ornithinimicrobium sp. INDO-MA30-4.
KEGG pathway ord00970
Class: Genetic Information Processing > Translation
